D-Alanine metabolism in Cyanothece sp. (strain PCC 7424)
Subsystem of Path2Models BMID000000141114, a genome-scale metabolic model of Cyanothece sp. (strain PCC 7424). It holds 2 reactions and 4 genes.
The model assigns no subsystems; reactions are grouped by the KEGG pathway of their KEGG reaction, so a group may be only a fragment of its pathway. Arrows are two-way because the pipeline did not curate directions.

1. D-alanine:D-alanine ligase (ADP-forming) (MNXR614_i), EC 6.3.2.4
   H(+) + D-alanyl-D-alanine + ADP + phosphate <=> 2 D-alanine zwitterion + ATP  (intracellular)
   Genes: PCC7424_0104 or MetaCyc_GJP7_104_MONOMER
   KEGG R01150

2. alanine racemase (MNXR626_i), EC 5.1.1.1
   D-alanine zwitterion <=> L-alanine zwitterion  (intracellular)
   Genes: PCC7424_0862 or MetaCyc_GJP7_868_MONOMER
   KEGG R00401